Amine and polyamine biosynthesis

Organism: Brassica napus
Source: Plant Reactome R-BNA-5096066; GO: amine biosynthetic process (GO:0009309)

Inferred computationally, by protein orthology, from the curated rice pathway; names of forms and residue numbers follow that pathway's proteins.

Part of: Metabolism and regulation
Sub-pathways:
- Putrescine biosynthesis I
- Putrescine biosynthesis II
- Spermine biosynthesis
- Spermidine biosynthesis
- Allantoin degradation

Participating genes (sub-pathways included) (42): GSBRNA2T00011769001, GSBRNA2T00015956001, GSBRNA2T00018580001, GSBRNA2T00031304001, GSBRNA2T00032432001, GSBRNA2T00036837001, GSBRNA2T00057653001, GSBRNA2T00058960001, GSBRNA2T00064227001, GSBRNA2T00093046001, GSBRNA2T00093392001, GSBRNA2T00094467001, GSBRNA2T00095381001, GSBRNA2T00095662001, GSBRNA2T00102266001, GSBRNA2T00112691001, GSBRNA2T00121349001, GSBRNA2T00121350001, GSBRNA2T00126668001, GSBRNA2T00130857001, GSBRNA2T00130859001, GSBRNA2T00136055001, LOC106353364, LOC106376384, LOC106376661, LOC106384982, LOC106398485, LOC106411035, LOC106411347, LOC106414322, LOC106423972, LOC106424340, LOC106425359, LOC106428764, LOC106440141, LOC106440260, LOC106440407, LOC106445942, LOC106446753, LOC111207913, LOC111211600, LOC111213038